NADH dehydrogenase in Dyadobacter fermentans DSM 18053

Genome GCF_000023125.1 (Bacteroidota); 14 of 15 orthologous groups present.

- NuoB, NADH:ubiquinone oxidoreductase 20 kD subunit (chain B) or related Fe-S oxidoreductase (COG0377; EC 7.1.1.2): DFER_RS12200 (WP_015811940.1, 176 aa), DFER_RS20340 (WP_015813533.1, 180 aa)
  a ubiquinone + NADH + 5 H(+)(in) = a ubiquinol + NAD(+) + 4 H(+)(out)
- NuoD, NADH:ubiquinone oxidoreductase 49 kD subunit (chain D) (COG0649; EC 7.1.1.2): DFER_RS18525 (WP_015813182.1, 405 aa), DFER_RS20330 (WP_015813531.1, 408 aa)
  a ubiquinone + NADH + 5 H(+)(in) = a ubiquinol + NAD(+) + 4 H(+)(out)
- NuoK, NADH:ubiquinone oxidoreductase subunit 11 or 4L (chain K) (COG0713; EC 7.1.1.2): DFER_RS19395 (WP_015813347.1, 117 aa), DFER_RS20100 (WP_015813485.1, 103 aa)
  a ubiquinone + NADH + 5 H(+)(in) = a ubiquinol + NAD(+) + 4 H(+)(out)
- NuoA, NADH:ubiquinone oxidoreductase subunit 3 (chain A) (COG0838; EC 7.1.1.2): DFER_RS12175 (WP_015811935.1, 155 aa), DFER_RS20345 (WP_015813534.1, 124 aa)
  a ubiquinone + NADH + 5 H(+)(in) = a ubiquinol + NAD(+) + 4 H(+)(out)
- NuoJ, NADH:ubiquinone oxidoreductase subunit 6 (chain J) (COG0839; EC 7.1.1.2): DFER_RS20095 (WP_015813484.1, 173 aa), DFER_RS20300 (WP_015813525.1, 172 aa)
  a ubiquinone + NADH + 5 H(+)(in) = a ubiquinol + NAD(+) + 4 H(+)(out)
- NuoC, NADH:ubiquinone oxidoreductase 27 kD subunit (chain C) (COG0852; EC 7.1.1.2): DFER_RS12205 (WP_015811941.1, 180 aa), DFER_RS20335 (WP_015813532.1, 166 aa)
  a ubiquinone + NADH + 5 H(+)(in) = a ubiquinol + NAD(+) + 4 H(+)(out)
- NuoH, NADH:ubiquinone oxidoreductase subunit 1 (chain H) (COG1005; EC 7.1.1.2): DFER_RS17930 (WP_015813065.1, 361 aa), DFER_RS20310 (WP_015813527.1, 359 aa)
  a ubiquinone + NADH + 5 H(+)(in) = a ubiquinol + NAD(+) + 4 H(+)(out)
- NuoN, NADH:ubiquinone oxidoreductase subunit 2 (chain N) (COG1007; EC 7.1.1.2): DFER_RS16800 (WP_015812848.1, 485 aa), DFER_RS19380 (WP_015813344.1, 464 aa)
  a ubiquinone + NADH + 5 H(+)(in) = a ubiquinol + NAD(+) + 4 H(+)(out)
- NuoM, NADH:ubiquinone oxidoreductase subunit 4 (chain M) (COG1008; EC 7.1.1.2): DFER_RS19385 (WP_015813345.1, 482 aa), DFER_RS20970 (WP_015813657.1, 555 aa)
  a ubiquinone + NADH + 5 H(+)(in) = a ubiquinol + NAD(+) + 4 H(+)(out)
- NuoL, Membrane H+-translocase/NADH:ubiquinone oxidoreductase subunit 5 (chain L)/Multisubunit Na+/H+ antiporter, MnhA subunit (COG1009; EC 7.1.1.2): DFER_RS19390 (WP_015813346.1, 639 aa), DFER_RS20975 (WP_015813658.1, 658 aa)
  a ubiquinone + NADH + 5 H(+)(in) = a ubiquinol + NAD(+) + 4 H(+)(out)
- NuoG, NADH dehydrogenase/NADH:ubiquinone oxidoreductase 75 kD subunit (chain G) (COG1034; EC 7.1.1.2): DFER_RS20315 (WP_015813528.1, 371 aa)
  a ubiquinone + NADH + 5 H(+)(in) = a ubiquinol + NAD(+) + 4 H(+)(out)
- NuoI, Formate hydrogenlyase subunit 6/NADH:ubiquinone oxidoreductase 23 kD subunit (chain I) (COG1143; EC 7.1.1.2): DFER_RS20090 (WP_015813483.1, 513 aa), DFER_RS20305 (WP_015813526.1, 197 aa)
  a ubiquinone + NADH + 5 H(+)(in) = a ubiquinol + NAD(+) + 4 H(+)(out)
- NuoF, NADH:ubiquinone oxidoreductase, NADH-binding 51 kD subunit (chain F) (COG1894; EC 7.1.1.2): DFER_RS20320 (WP_015813529.1, 446 aa)
  a ubiquinone + NADH + 5 H(+)(in) = a ubiquinol + NAD(+) + 4 H(+)(out)
- NuoE, NADH:ubiquinone oxidoreductase 24 kD subunit (chain E) (COG1905; EC 7.1.1.2): DFER_RS20325 (WP_015813530.1, 165 aa)
  a ubiquinone + NADH + 5 H(+)(in) = a ubiquinol + NAD(+) + 4 H(+)(out)
Not found in this genome: NDUFA12 (COG3761)
